Target: Abhd12b
Organism: Mus musculus (translated from human by orthology)
Evidence: text mining, prediction, high-throughput screens or automatic expansion of pathway diagrams; not curated as such by hand
Identifier: G3UZN6

Text-mined or predicted regulation:
1. Transcription factors without a cited paper, each regulates transcription of Abhd12b: Cebpa, Foxa1, Gata3, Hnf4a, Prdm14, Runx1, Stat1, Tfap2c [PAZAR, DoRothEA confidence D]; Tcf4 [ENCODE-proximal]